FAD biosynthesis in Kineothrix alysoides

Class: Cofactor biosynthesis. Proteins placed by automatic annotation (unreviewed entries).

Sub-pathway: FAD from FMN
Step 1 of 1: FAD synthase (EC 2.7.7.2); riboflavin kinase (EC 2.7.1.26). Genes: EDD76_1167 (A0A4R1QPA4), EDD76_1115 (A0A4V2QBI6)
  FMN + ATP + H(+) = FAD + diphosphate [RHEA:17237]
  riboflavin + ATP = FMN + ADP + H(+) [RHEA:14357]
